7-cyano-7-deazaguanine biosynthesis in Solilutibacter silvestris

Class: Purine metabolism. Proteins placed by automatic annotation (unreviewed entries).

Member: 6-carboxytetrahydropterin synthase (EC 4.1.2.50). Genes: Lysil_0665 (A0A2K1Q1Y0)
  7,8-dihydroneopterin 3'-triphosphate + H2O = 6-carboxy-5,6,7,8-tetrahydropterin + triphosphate + acetaldehyde + 2 H(+) [RHEA:27966]
Member: 7-carboxy-7-deazaguanine synthase (EC 4.3.99.3). Genes: queE (Lysil_0988, A0A2K1Q2U0)
  6-carboxy-5,6,7,8-tetrahydropterin + H(+) = 7-carboxy-7-carbaguanine + NH4(+) [RHEA:27974]
Member: 7-cyano-7-deazaguanine synthase (EC 6.3.4.20). Genes: queC (Lysil_0989, A0A2K1Q2T3)
  7-carboxy-7-carbaguanine + NH4(+) + 2 ATP = 7-cyano-7-carbaguanine + 2 AMP + 2 diphosphate + 2 H(+) [RHEA:27982]
